Cobalamine/B12 biosynthesis in Erythrobacter litoralis HTCC2594

Genome GCF_000013005.1 (Alphaproteobacteria); 5 of 24 orthologous groups present.

- CysG, Uroporphyrinogen-III C-methyltransferase (COG0007; EC 2.1.1.107): EL2594_RS01870 (WP_011413346.1, 252 aa)
  uroporphyrinogen III + 2 S-adenosyl-L-methionine = precorrin-2 + 2 S-adenosyl-L-homocysteine + H(+)
- CobL, Precorrin-6B methylase 2 (COG2242; EC 2.1.1.132): EL2594_RS14935 (WP_011414911.1, 233 aa)
  precorrin-6B + 2 S-adenosyl-L-methionine = precorrin-8X + 2 S-adenosyl-L-homocysteine + CO2 + 3 H(+)
- CobT2, Cobalamin biosynthesis cobaltochelatase CobT subunit (COG4547; EC 6.6.1.2): EL2594_RS08610 (WP_011414662.1, 605 aa)
  hydrogenobyrinate a,c-diamide + Co(2+) + ATP + H2O = cob(II)yrinate a,c diamide + ADP + phosphate + 5 H(+)
- PduO, Cob(II)alamin adenosyltransferase (COG2096; EC 2.5.1.17): EL2594_RS13955 (WP_011415749.1, 189 aa)
  (1) 2 cob(II)alamin + reduced [electron-transfer flavoprotein] + 2 ATP = 2 adenosylcob(III)alamin + 2 triphosphate + oxidized [electron-transfer flavoprotein] + 3 H(+). (2) 2 cob(II)yrinate a,c diamide + reduced [electron-transfer flavoprotein] + 2 ATP = 2 adenosylcob(III)yrinate a,c-diamide + 2 triphosphate + oxidized [electron-transfer flavoprotein] + 3 H(+)
- CobY, GTP:adenosylcobinamide-phosphate guanylyltransferase (COG2266; EC 2.7.7.62): EL2594_RS09920 (WP_011414929.1, 265 aa)
  adenosylcob(III)inamide phosphate + GTP + H(+) = adenosylcob(III)inamide-GDP + diphosphate
Not found in this genome: CobF (COG2243), CobJ (COG1010), CobM (COG2875), CobK (COG2099), CobL (COG2241), CobH (COG2082), CobB (COG1797), CobN (COG1429), BtuR (COG2109), CobQ (COG1492), CbiB (COG1270), CobU (COG2087), CobS (COG0368), CbiK (COG4822), SirB (COG2138), CbiG (COG2073), CbiD (COG1903), CobT (COG2038), CbiZ (COG1865)
